One subsystem of phaeogem Undaria pinnatifida, a genome-scale metabolic model of Undaria pinnatifida: 3 reactions and 16 genes.

- 2-phospho-D-glycerate <=> phosphoenolpyruvate + H2O in the cytosol. 2-Phospho-D-glycerate hydro-lyase, encoded by (UNPIN0021CG0580) or (UNPIN0191CG0190) or (UNPIN0009CG0190 and UNPIN0191CG0190) or (UNPIN0009CG0190).
- H+ + phosphoenolpyruvate + ADP => pyruvate + ATP in the cytosol. ATP:pyruvate O2-phosphotransferase, encoded by (UNPIN0191CG0170) or (UNPIN0091CG0030) or (UNPIN1292CG0050 and UNPIN3599CG0020) or (UNPIN0091CG0020).
- D-glucono-1,5-lactone + H2O => H+ + D-gluconate in the cytosol. D-Glucono-1,5-lactone lactonohydrolase, encoded by (UNPIN0286CG0110) or (UNPIN0157CG0120) or (UNPIN0319CG0140) or (UNPIN0275CG0090) or (UNPIN2748CG0020 and UNPIN1181CG0010 and UNPIN1863CG0030 and UNPIN1477CG0040).

Genes: UNPIN0021CG0580, UNPIN0191CG0190, UNPIN0009CG0190, UNPIN0286CG0110, UNPIN0157CG0120, UNPIN0319CG0140, UNPIN0275CG0090, UNPIN2748CG0020, UNPIN1181CG0010, UNPIN1863CG0030, UNPIN1477CG0040, UNPIN0191CG0170, UNPIN0091CG0030, UNPIN1292CG0050, UNPIN3599CG0020, UNPIN0091CG0020

Subsystem: Entner-Doudoroff pathway II (non-phosphorylative)